One subsystem of EMBL GEMs Xanthomonas campestris pv campestris str ATCC 33913, a genome-scale metabolic model of Xanthomonas campestris pv campestris str ATCC 33913: 4 reactions and 8 genes.
The model file names no subsystems; reactions are grouped by the subsystem or pathway that their identifiers have in BiGG, VMH, KEGG or MetaCyc, so a group may be only a fragment of its pathway.

- Dihydroxyacetone phosphate → Methylglyoxal + Phosphate in the cytosol. Methylglyoxal synthase (EC 4.2.3.3), encoded by NP_635852.1 (can also be spontaneous).
- H+ + Methylglyoxal + NADPH → Acetol + NADP+ in the cytosol. Aldose reductase (methylglyoxal) (EC 1.1.1.-), encoded by NP_635664.1 or NP_636157.1 or NP_636485.1.
- Reduced glutathione + Methylglyoxal → (R)-S-Lactoylglutathione in the cytosol. Lactoylglutathione lyase (EC 4.4.1.5), encoded by NP_635967.1 or NP_636716.1.
- H2O + (R)-S-Lactoylglutathione → Reduced glutathione + H+ + D-Lactate in the cytosol. Hydroxyacylglutathione hydrolase (EC 3.1.2.6), encoded by NP_636363.1 or NP_638543.1.

Subsystem: Methylglyoxal Metabolism